Photosynthesis > photophosphorylation > photosystem I > PS-I complex > component PsaG
Brassica oleracea, MapMan bin assignment (PLAZA 5.0)

Identifier: 1.1.4.2.7
Parent bin: Photosynthesis > photophosphorylation > photosystem I > PS-I complex

Genes assigned to this bin (3):
- BolC3t21605H
- BolC6t36143H
- BolC6t36815H
